# Tight junction - Xiphophorus hellerii (green swordtail)
KEGG pathway xhe04530
Organism: Xiphophorus hellerii (green swordtail) (Eukaryotes > Animals > Fishes > other Teleostei)
The steps and any description are KEGG's general ones. This genome's genes are matched to them by orthology.
Class: Cellular Processes > Cellular community - eukaryotes

Tight junctions (TJs) are essential for establishing a selectively permeable barrier to diffusion through the paracellular space between neighboring cells. TJs are composed of at least three types of transmembrane protein -occludin, claudin and junctional adhesion molecules (JAMs)- and a cytoplasmic 'plaque' consisting of many different proteins that form large complexes. These are proposed to be involved in junction assembly, barrier regulation, cell polarity, gene transcription, and other pathways.

[Interactions and regulation (reference wiring, genes placed by orthology)]
- crb3a binds pard6a/pard6b/pard6gb and pals1a/pals1b.
- pard6a/pard6b/pard6gb binds pals1a/pals1b and prkci/prkcz.
- prkci/prkcz binds amot/amotl2a/116721951 [AMOTL].
- prkci/prkcz activates pard3ab/116711717 [PARD3] and llgl2/llgl1 by phosphorylation.
- amot/amotl2a/116721951 [AMOTL] inhibits arhgap17a/arhgap17b.
- arhgap17a/arhgap17b inhibits cdc42l group (cdc42l, 116710286 [CDC42], 116731340 [CDC42], 116733855 [CDC42], 116734805 [CDC42]) and rac1b group (rac1b, 116727627 [RAC1], 116727628 [RAC1], 116727629 [RAC1], 116727630 [RAC1]).
- pard3ab/116711717 [PARD3] inhibits tiam1/116728109 [TIAM1].
- tiam1/116728109 [TIAM1] activates rac1b group.
- llgl2/llgl1 binds 116716460 [DLG1]/116720928 [DLG1]/116725863 [DLG1] and scrib.
- pals1a/pals1b binds mpp4b/116722574 [MPP4], patj and mpdz/116720168 [MPDZ].
- patj binds amot/amotl2a/116721951 [AMOTL].
- mpdz/116720168 [MPDZ] binds amot/amotl2a/116721951 [AMOTL].
- cdc42l group activates pard6a/pard6b/pard6gb.
- ppp2cab group (ppp2cab, ppp2cb, ppp2r1bb, ppp2r2d, ppp2r2ca, ppp2r2ab, ppp2r2aa, 116714879 [PPP2C], 116714047 [PPP2R2], 116714287 [PPP2R2]) inhibits prkci/prkcz by dephosphorylation.
- nf2b/nf2a inhibits amot/amotl2a/116721951 [AMOTL].
- cldnf group (cldnf, cldnj, cldn8.2, cldn8.1, cldn23l, cldn11a, cldn20, cldn19, cldn10a, cldn10e, cldn10d, cldn12, cldn15la, cldn10, cldn14, cldn5b, cldn33b, cldn34a, cldn7b, cldn2, cldn5a, cldn26, cldn35, cldn7a, cldn15, cldnk, 116707561 [CLDN], 116707581 [CLDN], 116707582 [CLDN], 116707583 [CLDN], 116707584 [CLDN], 116707587 [CLDN], 116707588 [CLDN], 116707590 [CLDN], 116707594 [CLDN], 116708006 [CLDN], 116712171 [CLDN], 116715551 [CLDN], 116720145 [CLDN], 116721626 [CLDN], 116722581 [CLDN], 116722582 [CLDN], 116724992 [CLDN], 116725300 [CLDN], 116727818 [CLDN], 116727971 [CLDN], 116728045 [CLDN], 116728054 [CLDN], 116728856 [CLDN], 116728860 [CLDN], 116728932 [CLDN], 116728957 [CLDN], 116728971 [CLDN], 116728972 [CLDN], 116732863 [CLDN], 116733671 [CLDN], 116735166 [CLDN], 116735167 [CLDN], 116735168 [CLDN], 116735169 [CLDN], 116735170 [CLDN], 116735171 [CLDN]) binds cldnf group.
- cldnf group binds tjp3, pard3ab/116711717 [PARD3] and tjp1a/tjp1b.
- tjp3 binds patj.
- tjp1a/tjp1b binds tjap1.
- tjap1 binds the complex of dlg3 + dlg2.
- tjp1a/tjp1b binds cgna/cgnb and cgnl1.
- cgna/cgnb activates gata4.
- cgna/cgnb inhibits arhgef2b.
- arhgef2b activates rhoab group (rhoab, 116710292 [RHOA], 116721484 [RHOA], 116722123 [RHOA], 116722128 [RHOA]).
- rhoab group activates gata4.
- gata4 induces expression of cldnf group.
- cgnl1 inhibits arhgef2b.
- ocln1 group (ocln1, oclna, oclnb, 116726359 [OCLN]) binds ocln1 group.
- ocln1 group binds pard3ab/116711717 [PARD3] and tjp1a/tjp1b.
- f11r.1 group (f11r.1, jam2a, jam2b, jam3a, 116716538 [JAM3], 116728813 [JAM3]) binds f11r.1 group.
- f11r.1 group binds pard3ab/116711717 [PARD3] and tjp1a/tjp1b.
- popdc1 binds popdc1.
- popdc1 binds tjp1a/tjp1b.
- nedd4a/nedd4l ubiquitinates dlg3.
- marveld3/116725566 [MARVELD3] binds marveld3/116725566 [MARVELD3].
- cftr binds tjp1a/tjp1b and nherf1a/nherf1b.
- nherf1a/nherf1b binds ezra group (ezra, ezrb, msnb, msna, 116716126 [RDX], 116722832 [RDX]).
- ezra group binds actb1/actb2/116730197 [ACTB_G1].
- hspa4b/hspa4a inhibits tjp1a/tjp1b.
- mapk8a group (mapk8a, mapk10, mapk8b, 116714406 [JNK], 116714445 [JNK]) activates jun/june by phosphorylation.
- The complex of cdk4 + sympk binds cdk4.
- The complex of cdk4 + sympk activates ccnd1.
- The complex of cdk4 + sympk induces expression of pcna.
- The complex of cdk4 + sympk represses expression of erbb2 and runx1.
- Calcium cation activates map3k5/116717242 [MAP3K5].
- map3k5/116717242 [MAP3K5] activates map2k7.
- map2k7 activates mapk8a group.
- mapk8a group activates src/116710147 [SRC].
- src/116710147 [SRC] activates tjp1a/tjp1b and ocln1 group by phosphorylation.
- prkcea/116712859 [PRKCE] activates ezra group by phosphorylation.
- tjp1a/tjp1b binds cttn/hcls1 and vaspb/116728194 [VASP].
- cgna/cgnb binds arhgef18a/arhgef18b.
- arhgef18a/arhgef18b activates rhoab group.
- arhgef18a/arhgef18b binds patj.
- rhoab group activates rock1/rock2a/116734123 [ROCK2].
- rock1/rock2a/116734123 [ROCK2] activates myl2a/myl2b.
- cttn/hcls1 binds actr2b group (actr2b, actr3b, arpc5b, arpc4l, arpc4, arpc3, arpc1b, arpc1a, arpc2, 116732550 [ACTR2], 116716089 [ACTR3], 116723131 [ACTR3], 116722099 [ARPC5], 116735424 [ARPC1A_B]), actb1/actb2/116730197 [ACTB_G1] and whamm/wasb.
- ppp2cab group inhibits ocln1 group by dephosphorylation.
- The complex of actr2b group + actb1/actb2/116730197 [ACTB_G1] + whamm/wasb binds actr2b group.
- pard3ab/116711717 [PARD3] activates patj.
- rab13 inhibits prkaca group (prkaca, prkacba, prkacaa, 116727897 [PKA]).
- prkaca group activates vaspb/116728194 [VASP] by phosphorylation.
- igsf5b/igsf5a binds igsf5b/igsf5a.
- igsf5b/igsf5a binds magi1b/116707478 [AIP3].
- magi1b/116707478 [AIP3] binds synpo and actn1/actn4.
- actn1/actn4 binds micall2a/116720408 [MICALL2].
- micall2a/116720408 [MICALL2] binds rab8a group (rab8a, rab8b, 116721370 [RAB8A], 116716669 [RAB8B], 116719223 [RAB8B]) and rab13.
- prkci/prkcz inhibits epb41l4b by phosphorylation.
- prkci/prkcz binds pard6a/pard6b/pard6gb.
- prkci/prkcz activates stk11 by phosphorylation.
- epb41l4b activates arhgef18a/arhgef18b.
- stk11 activates prkaa1 group (prkaa1, prkaa2, prkab2, prkab1a, prkab1b, prkag1, prkag3a, prkag3b, 116711589 [PRKAG], 116721299 [PRKAG]) by phosphorylation.
- stk11 activates arhgef18a/arhgef18b.
- prkaa1 group indirectly activates myl2a/myl2b by phosphorylation.
- myl2a/myl2b activates myh11 group (myh11, myl6, myl9b, myl12.1, myl12.2, 116719711 [MYH9s], 116719978 [MYH9s], 116735879 [MYH9s], 116736135 [MYH9s], zgc:153867).
- actb1/actb2/116730197 [ACTB_G1] binds synpo and actn1/actn4.
- marveld2a/marveld2b/116721939 [MARVELD2] binds marveld2a/marveld2b/116721939 [MARVELD2].
- marveld2a/marveld2b/116721939 [MARVELD2] binds tjp1a/tjp1b and tuba5 group (tuba5, 116715516 [TUBA], 116715863 [TUBA], 116716982 [TUBA], 116718175 [TUBA], 116718187 [TUBA], 116722864 [TUBA], 116722866 [TUBA], 116722867 [TUBA], 116724220 [TUBA], 116725206 [TUBA], 116725234 [TUBA], 116725369 [TUBA], 116725370 [TUBA]).
- tuba5 group activates cdc42l group.
- cdc42l group activates whamm/wasb.
- whamm/wasb binds actr2b group and actb1/actb2/116730197 [ACTB_G1].
- actr2b group binds actb1/actb2/116730197 [ACTB_G1].
- tjp1a/tjp1b binds tuba5 group.
- f11r.1 binds f11r.1.
- f11r.1 binds afdnb/afdna.
- afdnb/afdna binds tjp1a/tjp1b/tjp2a and rap1a/116712138 [RAP1A].
- rap1a/116712138 [RAP1A] indirectly activates itgb1a.
- tjp1a/tjp1b/tjp2a binds rapgef2b.
- rapgef2b activates rap2c.
- rap2c inhibits rhoab group.
- f11r.1 binds rapgef6 and tjp1a/tjp1b/tjp2a.
- rapgef6 activates rap1a/116712138 [RAP1A].

[Genes]
- 116707478: atrophin-1 interacting protein 3 (BAI1-associated protein 1) [K05631]
- 116707561: claudin [K06087]
- cldnf (116707567): claudin [K06087]
- cldnj (116707578): claudin [K06087]
- 116707581: claudin [K06087]
- 116707582: claudin [K06087]
- 116707583: claudin [K06087]
- 116707584: claudin [K06087]
- 116707587: claudin [K06087]
- 116707588: claudin [K06087]
- 116707590: claudin [K06087]
- 116707594: claudin [K06087]
- rab8b (116707792): ras-related protein Rab-8B [K07902]
- ppp2r1bb (116707847): serine/threonine-protein phosphatase 2A 65 kDa regulatory subunit A beta isoform [K03456]
- igsf5b (116707982): junctional adhesion molecule 4 [K06786]
- 116708006: claudin [K06087]
- cldn8.2 (116708213): claudin [K06087]
- cldn8.1 (116708236): claudin [K06087]
- jam3a (116708243): junctional adhesion molecule C [K06785]
- pals1a (116708696): MAGUK p55 subfamily member 5 [K06091]
- rock2a (116708718): rho-associated protein kinase 2 [K17388; EC 2.7.11.39]
- cldn23l (116708856): claudin [K06087]
- pard6a (116708859): partitioning defective 6 homolog alpha-like isoform X1 [K06093]
- cldn11a (116708898): claudin-11 [K06087]
- cldn20 (116709004): claudin-20 [K06087]
- afdnb (116709245): afadin [K05702]
- cftr (116709457): cystic fibrosis transmembrane conductance regulator [K05031; EC 5.6.1.6]
- actn1 (116709485): alpha-actinin-1 isoform X1 [K05699]
- ezra (116709576): ezrin [K08007]
- myl2a (116709730): myosin regulatory light chain 2 [K10351]
- arpc4l (116710023): actin-related protein 2/3 complex subunit 4 [K05755]
- myl9b (116710084): myosin regulatory light chain 9 [K12755]
- 116710147: proto-oncogene tyrosine-protein kinase Src isoform X1 [K05704; EC 2.7.10.2]
- myl6 (116710156): myosin light chain 6 [K12751]
- cdk4 (116710170): cyclin-dependent kinase 4 [K02089; EC 2.7.11.22]
- cldn19 (116710174): claudin-19 isoform X1 [K06087]
- cacna1da (116710265): voltage-dependent calcium channel L type alpha-1D [K04851]
- 116710286: cell division control protein 42 homolog [K04393]
- 116710292: transforming protein RhoA [K04513]
- rap1a (116710773): ras-related protein Rap-1A [K04353]
- prkag1 (116710995): 5'-AMP-activated protein kinase subunit gamma-1 [K07200]
- arpc4 (116711144): actin-related protein 2/3 complex subunit 4-like [K05755]
- magi1b (116711184): membrane-associated guanylate kinase, WW and PDZ domain-containing protein 1 isoform X1 [K05631]
- 116711589: 5'-AMP-activated protein kinase, regulatory gamma subunit [K07200]
- actr3b (116711593): actin-related protein 3B-like isoform X1 [K18584]
- scrib (116711626): protein scribble homolog isoform X1 [K16175]
- itgb1a (116711638): integrin beta-1 isoform X1 [K05719]
- 116711717: partitioning defective protein 3 [K04237]
- myl12.1 (116711940): myosin regulatory light chain 12 [K12757]
- 116712138: Ras-related protein Rap-1A [K04353]
- 116712171: claudin [K06087]
- tuba5 (116712628): tubulin alpha-8 chain-like [K07374]
- mapk8a (116712736): mitogen-activated protein kinase 8/9/10 (c-Jun N-terminal kinase) [K04440; EC 2.7.11.24]
- 116712859: novel protein kinase C epsilon type [K18050; EC 2.7.11.13]
- tjap1 (116712905): tight junction-associated protein 1 isoform X1 [K06105]
- ppp2r2d (116713334): serine/threonine-protein phosphatase 2A 55 kDa regulatory subunit B delta isoform [K04354]
- actr2b (116713843): actin-related protein 2 [K17260]
- hspa4b (116714002): heat shock 70kDa protein 4 [K09489]
- 116714047: serine/threonine-protein phosphatase 2A 55 kDa regulatory subunit B beta isoform isoform X1 [K04354]
- msnb (116714255): moesin [K05763]
- 116714287: LOW QUALITY PROTEIN: serine/threonine-protein phosphatase 2A 55 kDa regulatory subunit B gamma isoform-like [K04354]
- rap2c (116714288): ras-related protein Rap-2c [K07839]
- synpo (116714334): synaptopodin isoform X1 [K21112]
- 116714406: mitogen-activated protein kinase 8/9/10 (c-Jun N-terminal kinase) [K04440; EC 2.7.11.24]
- 116714445: mitogen-activated protein kinase 8/9/10 (c-Jun N-terminal kinase) [K04440; EC 2.7.11.24]
- dlg3 (116714469): LOW QUALITY PROTEIN: disks large homolog 3 [K21098]
- 116714879: serine/threonine-protein phosphatase 2A catalytic subunit beta isoform-like [K04382; EC 3.1.3.16]
- rapgef2b (116714923): rap guanine nucleotide exchange factor 2 isoform X1 [K08018]
- 116715516: tubulin alpha chain-like [K07374]
- 116715551: claudin [K06087]
- mpp4b (116715612): MAGUK p55 subfamily member 4 isoform X1 [K21109]
- cldn10a (116715615): claudin [K06087]
- cldn10e (116715616): claudin [K06087]
- runx1 (116715855): runt-related transcription factor 1 [K08367]
- 116715863: tubulin alpha chain-like [K07374]
- prkag3a (116715891): 5'-AMP-activated protein kinase, regulatory gamma subunit [K07200]
- arpc2 (116716062): actin-related protein 2/3 complex subunit 2 [K05758]
- jam2a (116716078): junctional adhesion molecule B-like isoform X1 [K06735]
- 116716089: actin-related protein 3 [K18584]
- 116716126: radixin [K05762]
- cldn10d (116716140): claudin [K06087]
- 116716460: discs large homolog 1-like protein isoform X1 [K12076]
- 116716538: junctional adhesion molecule 3 [K06785]
- 116716669: ras-related protein Rab-8B-like [K07902]
- cldn12 (116716778): claudin-12 [K06087]
- 116716982: tubulin alpha-1B chain [K07374]
- 116717242: mitogen-activated protein kinase kinase kinase 5 [K04426; EC 2.7.11.25]
- src (116717398): proto-oncogene tyrosine-protein kinase Src-like isoform X1 [K05704; EC 2.7.10.2]
- arhgef2b (116717493): rho guanine nucleotide exchange factor 2 isoform X1 [K12791]
- cgna (116717509): cingulin [K06102]
- popdc1 (116717598): blood vessel epicardial substance isoform X1 [K21108]
- rab13 (116717619): ras-related protein Rab-13 [K06109]
- epb41l4b (116717672): band 4.1-like protein 4B isoform X1 [K21111]
- cdc42l (116717718): cell division control protein 42 homolog [K04393]
- tjp1a (116718091): tight junction protein 1 [K05701]
- whamm (116718151): WASP homolog-associated protein with actin, membranes and microtubules [K20479]
- 116718175: tubulin alpha-1B chain-like isoform X1 [K07374]
- 116718187: tubulin alpha-1A chain [K07374]
- nedd4a (116718236): E3 ubiquitin-protein ligase NEDD4 isoform X1 [K10591; EC 2.3.2.26]
- cgnl1 (116718455): cingulin-like protein 1 [K21110]
- marveld3 (116718507): MARVEL domain-containing protein 3 [K21099]
- cttn (116718893): src substrate cortactin isoform X1 [K06106]
- ccnd1 (116719094): G1/S-specific cyclin-D1 [K04503]
- 116719223: ras-related protein Rab-8B [K07902]
- prkaca (116719583): cAMP-dependent protein kinase catalytic subunit alpha [K04345; EC 2.7.11.11]
- arpc1b (116719658): actin-related protein 2/3 complex subunit 1B-B-like [K05757]
- arpc1a (116719659): actin-related protein 2/3 complex subunit 1A [K05757]
- actb1 (116719700): actin, cytoplasmic 2 [K05692]
- 116719711: myosin heavy chain 9/10/11/14 [K10352]
- myh11 (116719831): myosin-11 isoform X1 [K10352]
- map2k7 (116719884): dual specificity mitogen-activated protein kinase kinase 7 isoform X1 [K04431; EC 2.7.12.2]
- 116719978: myosin heavy chain 9/10/11/14 [K10352]
- 116720145: claudin [K06087]
- 116720168: multiple PDZ domain protein [K06095]
- ppp2r2ca (116720335): serine/threonine-protein phosphatase 2A 55 kDa regulatory subunit B beta isoform-like [K04354]
- 116720408: MICAL-like protein 2 [K21068]
- 116720928: discs large homolog 1-like protein isoform X1 [K12076]
- cldn15la (116721026): claudin [K06087]
- prkcz (116721085): protein kinase C zeta type isoform X1 [K18952; EC 2.7.11.13]
- jun (116721147): transcription factor AP-1 [K04448]
- arhgef18a (116721172): LOW QUALITY PROTEIN: rho guanine nucleotide exchange factor 18-like [K21066]
- 116721299: 5'-AMP-activated protein kinase, regulatory gamma subunit [K07200]
- stk11 (116721365): serine/threonine-protein kinase STK11 [K07298; EC 2.7.11.1]
- 116721370: ras-related protein Rab-8A [K07901]
- pard3ab (116721454): partitioning defective 3 homolog isoform X1 [K04237]
- 116721484: rho-related GTP-binding protein RhoA-C [K04513]
- rock1 (116721543): rho-associated protein kinase 1 isoform X1 [K04514; EC 2.7.11.39]
- 116721626: claudin [K06087]
- rhoab (116721661): rho-related GTP-binding protein RhoA-B-like [K04513]
- prkab2 (116721705): 5'-AMP-activated protein kinase, regulatory beta subunit [K07199]
- myl12.2 (116721832): myosin regulatory light chain 12 [K12757]
- 116721939: MARVEL domain-containing protein 2 [K17291]
- ocln1 (116721940): occludin [K06088]
- 116721951: angiomotin like [K06104]
- 116722099: actin-related protein 2/3 complex subunit 5-like [K05754]
- prkci (116722100): protein kinase C iota type [K06069; EC 2.7.11.13]
- 116722123: rho-related GTP-binding protein RhoA-D [K04513]
- 116722128: transforming protein RhoA-like [K04513]
- 116722574: MAGUK p55 subfamily member 4 [K21109]
- 116722581: claudin [K06087]
- 116722582: claudin [K06087]
- cldn10 (116722583): claudin-10 isoform X1 [K06087]
- jam2b (116722629): junctional adhesion molecule B-like isoform X1 [K06735]
- 116722832: radixin [K05762]
- 116722864: tubulin alpha chain [K07374]
- 116722866: tubulin alpha chain-like [K07374]
- 116722867: tubulin alpha chain-like [K07374]
- 116723131: actin-related protein 3-B [K18584]
- sympk (116723196): symplekin isoform X1 [K06100]
- cldn14 (116723671): claudin-14 [K06087]
- prkag3b (116723734): 5'-AMP-activated protein kinase, regulatory gamma subunit [K07200]
- mapk10 (116723818): mitogen-activated protein kinase 10 isoform X1 [K04440; EC 2.7.11.24]
- pard6b (116723909): partitioning defective 6 homolog beta [K06093]
- june (116724071): transcription factor AP-1 [K04448]
- 116724220: tubulin alpha-1B chain-like [K07374]
- nedd4l (116724248): E3 ubiquitin-protein ligase NEDD4-like isoform X1 [K13305; EC 2.3.2.26]
- marveld2a (116724284): MARVEL domain-containing protein 2 [K17291]
- oclna (116724395): occludin [K06088]
- prkaa1 (116724400): 5'-AMP-activated protein kinase catalytic subunit alpha-1 [K07198; EC 2.7.11.31]
- tjp2a (116724439): tight junction protein ZO-2 isoform X1 [K06098]
- ppp2r2ab (116724556): serine/threonine-protein phosphatase 2A 55 kDa regulatory subunit B alpha isoform-like [K04354]
- cldn5b (116724763): claudin [K06087]
- prkab1a (116724810): 5'-AMP-activated protein kinase subunit beta-1 [K07199]
- 116724992: claudin [K06087]
- arpc3 (116725090): actin-related protein 2/3 complex subunit 3 [K05756]
- cacna1db (116725097): LOW QUALITY PROTEIN: voltage-dependent L-type calcium channel subunit alpha-1D [K04851]
- 116725206: tubulin alpha-1C chain-like [K07374]
- 116725234: tubulin alpha-1 chain-like [K07374]
- 116725300: claudin [K06087]
- cldn33b (116725313): claudin [K06087]
- arhgef18b (116725349): rho guanine nucleotide exchange factor 18 isoform X1 [K21066]
- 116725369: tubulin alpha chain-like [K07374]
- 116725370: tubulin alpha-1B chain-like [K07374]
- prkaa2 (116725526): 5'-AMP-activated protein kinase catalytic subunit alpha-2 isoform X1 [K07198; EC 2.7.11.31]
- 116725566: MARVEL domain-containing protein 3 [K21099]
- cldn34a (116725598): claudin-34 [K06087]
- prkacba (116725606): cAMP-dependent protein kinase catalytic subunit beta isoform X1 [K04345; EC 2.7.11.11]
- arpc5b (116725678): actin-related protein 2/3 complex subunit 5 [K05754]
- patj (116725739): inaD-like protein isoform X1 [K06092]
- 116725863: translation initiation factor IF-2-like [K12076]
- jun (116725965): transcription factor AP-1 [K04448]
- rab8a (116726121): ras-related protein Rab-8A [K07901]
- amotl2a (116726145): angiomotin-like protein 2 [K06104]
- 116726359: occludin [K06088]
- tjp3 (116726487): tight junction protein 3 [K06097]
- nherf1a (116726619): Na(+)/H(+) exchange regulatory cofactor NHE-RF1 [K13365]
- erbb2 (116726742): receptor tyrosine-protein kinase erbB-2 isoform X1 [K05083; EC 2.7.10.1]
- prkcea (116726861): protein kinase C epsilon type [K18050; EC 2.7.11.13]
- llgl2 (116726889): LLGL scribble cell polarity complex component 2 isoform X1 [K06094]
- mapk8b (116726919): mitogen-activated protein kinase 8 isoform X1 [K04440; EC 2.7.11.24]
- arhgap17a (116727083): rho GTPase-activating protein 17 isoform X1 [K20638]
- zgc:153867 (116727110): myosin light chain 6 [K12751]
- 116727627: ras-related C3 botulinum toxin substrate 1-like [K04392]
- 116727628: ras-related C3 botulinum toxin substrate 1-like [K04392]
- 116727629: ras-related C3 botulinum toxin substrate 1-like [K04392]
- 116727630: ras-related C3 botulinum toxin substrate 1-like [K04392]
- 116727818: claudin [K06087]
- rapgef6 (116727880): rap guanine nucleotide exchange factor 6 isoform X1 [K08020]
- 116727897: cAMP-dependent protein kinase catalytic subunit alpha-like [K04345; EC 2.7.11.11]
- hspa4a (116727920): heat shock 70kDa protein 4 [K09489]
- 116727971: claudin [K06087]
- amot (116728039): angiomotin [K16819]
- 116728045: claudin [K06087]
- 116728054: claudin [K06087]
- 116728109: T-lymphoma invasion and metastasis-inducing protein 1 [K05731]
- igsf5a (116728114): junctional adhesion molecule 4 [K06786]
- 116728194: vasodilator-stimulated phosphoprotein [K06274]
- f11r.1 (116728285): junctional adhesion molecule A-like isoform X1 [K06089]
- msna (116728368): moesin isoform X1 [K05763]
- nf2b (116728537): merlin [K16684]
- dlg2 (116728705): discs large protein 2 [K12075]
- cldn7b (116728739): claudin [K06087]
- ppp2cab (116728773): serine/threonine-protein phosphatase 2A catalytic subunit alpha isoform [K04382; EC 3.1.3.16]
- cldn2 (116728783): claudin [K06087]
- 116728813: junctional adhesion molecule 3 [K06785]
- 116728856: claudin [K06087]
- 116728860: claudin [K06087]
- 116728932: claudin [K06087]
- 116728957: claudin [K06087]
- 116728971: claudin [K06087]
- 116728972: claudin [K06087]
- myl2b (116729368): myosin regulatory light chain 2 [K10351]
- ppp2r2aa (116729406): serine/threonine-protein phosphatase 2A 55 kDa regulatory subunit B alpha isoform isoform X1 [K04354]
- marveld2b (116729470): MARVEL domain-containing protein 2 [K17291]
- oclnb (116729472): occludin [K06088]
- pcna (116729511): proliferating cell nuclear antigen [K04802]
- nf2a (116729721): merlin [K16684]
- ppp2cb (116729847): serine/threonine-protein phosphatase 2A catalytic subunit beta isoform [K04382; EC 3.1.3.16]
- 116730197: actin, cytoplasmic 3-like [K05692]
- cldn5a (116730218): claudin-5 [K06087]
- prkab1b (116730273): 5'-AMP-activated protein kinase, regulatory beta subunit [K07199]
- cldn26 (116730280): claudin [K06087]
- cldn35 (116730630): claudin [K06087]
- 116731340: cell division control protein 42 homolog [K04393]
- cgnb (116731418): cingulin [K06102]
- pard6gb (116731792): partitioning defective 6 homolog gamma [K06093]
- tjp1b (116731862): tight junction protein 1 [K05701]
- cldn7a (116732059): claudin [K06087]
- 116732550: actin-related protein 2-like [K17260]
- mpdz (116732846): multiple PDZ domain protein isoform X1 [K06095]
- cldn15 (116732862): claudin-15 [K06087]
- 116732863: claudin [K06087]
- 116733671: claudin [K06087]
- pals1b (116733788): MAGUK p55 subfamily member 5 [K06091]
- 116733855: cell division control protein 42 homolog [K04393]
- map3k5 (116734003): mitogen-activated protein kinase kinase kinase 5 isoform X1 [K04426; EC 2.7.11.25]
- ezrb (116734072): ezrin [K08007]
- 116734123: rho-associated protein kinase 2-like isoform X1 [K17388; EC 2.7.11.39]
- afdna (116734354): afadin isoform X1 [K05702]
- gata4 (116734699): transcription factor GATA-4 [K09183]
- 116734805: cell division control protein 42 homolog isoform X1 [K04393]
- micall2a (116734814): MICAL-like protein 2 isoform X1 [K21068]
- arhgap17b (116735010): rho GTPase-activating protein 17-like isoform X1 [K20638]
- 116735166: claudin [K06087]
- 116735167: claudin [K06087]
- 116735168: claudin [K06087]
- 116735169: claudin [K06087]
- 116735170: claudin [K06087]
- 116735171: claudin [K06087]
- actb2 (116735266): actin, cytoplasmic 1 [K05692]
- rac1b (116735310): ras-related C3 botulinum toxin substrate 1 [K04392]
- 116735424: actin-related protein 2/3 complex subunit 1A-A-like isoform X1 [K05757]
- llgl1 (116735550): lethal(2) giant larvae protein homolog 1 [K06094]
- cldnk (116735818): claudin [K06087]
- 116735879: myosin heavy chain 9/10/11/14 [K10352]
- nherf1b (116736050): sodium/hydrogen exchange regulatory cofactor NHE-RF1 [K13365]
- 116736135: myosin heavy chain 9/10/11/14 [K10352]
- prkacaa (116736298): cAMP-dependent protein kinase catalytic subunit alpha isoform X1 [K04345; EC 2.7.11.11]
- crb3a (116736300): protein crumbs homolog 3 [K06090]
- wasb (116736853): wiskott-Aldrich syndrome protein isoform X1 [K05747]
- hcls1 (116736917): src substrate cortactin-like [K06106]
- vaspb (116737365): vasodilator-stimulated phosphoprotein isoform X1 [K06274]
- tiam1 (116737601): T-lymphoma invasion and metastasis-inducing protein 1 isoform X1 [K05731]
- actn4 (116737644): alpha-actinin-4-like isoform X1 [K05699]

[Compounds on the reference map, across all species]
Calcium cation

[Related pathways]
- Adherens junction; Regulation of actin cytoskeleton
